A KEGG organism pathway
Organism: Silene latifolia (white campion) (Eukaryotes > Plants > Eudicots > Pink family)
Genes are placed on KEGG's reference pathway by orthology. The organism may not use every step.
Only part of this genome's gene assignments is listed here.

Genes
141585830: uncharacterized protein LOC141585830 [K07562]
141612443: uncharacterized protein LOC141612443 [K07562]
141642543: 60S ribosomal export protein NMD3-like [K07562]
141596878: GTP-binding nuclear protein Ran-3-like [K07936]
141605572: GTP-binding nuclear protein Ran-3 [K07936]
141605980: GTP-binding nuclear protein Ran\/TC4-like [K07936]
141615225: LOW QUALITY PROTEIN: GTP-binding nuclear protein Ran1A-like [K07936]
141618439: ubiquitin-conjugating enzyme E2 10 [K10577]
141623160: SUMO-conjugating enzyme SCE1-like [K10577]
141600266: ATP-dependent RNA helicase UAP56/SUB2 [K12812; EC 5.6.2.7]
141599000: protein mago nashi [K12877]
141592257: THO complex subunit 1 [K12878]
141643879: THO complex subunit 2 [K12879]
141657829: nuclear cap-binding protein subunit 1 [K12882]
141605716: eukaryotic initiation factor 4A-3 [K13025; EC 5.6.2.7]
141610732: pinin [K13114]
141653358: snurportin-1 [K13151]
141617069: serine/arginine repetitive matrix protein 1 [K13171]
141592184: THO complex subunit 5 [K13174]
141605751: THO complex subunit 6 [K13175]
141598797: THO complex subunit 7 [K13176]
141613664: exportin-T [K14288]
141657507: exportin-5 [K14289]
141657181: protein EXPORTIN 1A [K14290]
141612124: phosphorylated adapter RNA export protein [K14291]
141594572: importin subunit beta-1-like [K14293]
141606407: importin subunit beta-1-like [K14293]
141618520: importin subunit beta-1-like [K14293]
141618521: importin subunit beta-1-like [K14293]
141638673: partner of Y14 and mago [K14294]
141591985: uncharacterized protein LOC141591985 [K14297]
141647078: nuclear pore complex protein NUP98A-like isoform X1 [K14297]
141656273: nuclear pore complex protein NUP98A-like isoform X1 [K14297]
141653638: nucleoporin SEH1 [K14299]
141596529: nuclear pore complex protein Nup133 [K14300]
141591718: nuclear pore complex protein Nup107 [K14301]
141599099: nuclear pore complex protein Nup160 [K14303]
141600207: nuclear pore complex protein Nup85 [K14304]
141637685: nuclear pore complex protein Nup43 [K14305]
141585971: nuclear pore complex protein Nup62 [K14306]
141591392: nuclear pore complex protein NUP58-like [K14307]
141598540: nuclear pore complex protein Nup54 [K14308]
141648320: nuclear pore complex protein Nup188 [K14311]
141586732: nuclear pore complex protein Nup155 [K14312]
141599796: nuclear pore complex protein Nup53 [K14313]
141599015: nuclear pore complex protein Nup210 [K14314]
141643008: nucleoporin NDC1 [K14315]
141646829: nuclear pore complex protein Nup214 [K14317]
141643027: nuclear pore complex protein Nup88 [K14318]
141591908: uncharacterized protein LOC141591908 [K14319]
141592241: RAN GTPase-activating protein 2-like [K14319]
141642053: aladin [K14320]
141600089: nucleoporin-like protein 2 [K14321]
141586035: histone deacetylase complex subunit SAP18 [K14324]
141611914: RNA-binding protein with serine-rich domain 1 [K14325]
141633118: importin subunit alpha-2-like [K15042]
141586013: exportin-2 (importin alpha re-exporter) [K18423]
141592137: ATP-dependent RNA helicase DDX19/DBP5 [K18655; EC 5.6.2.7]
141628080: mRNA export factor GLE1-like [K18723]
141599067: transportin-1 isoform X1 [K18752]
141599029: putative importin subunit beta-4 [K20221]
141657414: uncharacterized protein LOC141657414 [K20222]
141595096: importin beta-like SAD2 isoform X1 [K20223]
141598823: uncharacterized protein LOC141598823 [K20224]
141592022: importin-11 [K25201]
141619685: exportin-4 [K25203]

The pathway described above: Nucleocytoplasmic transport - Silene latifolia (white campion)
KEGG pathway slaf03013
Class: Genetic Information Processing > Translation
